A KEGG organism pathway
Organism: Porphyromonas gingivalis TDC60 (Prokaryotes > Bacteria > Bacteroidota > Porphyromonas)
Derived from the reference map by orthology, which does not show that the pathway is active here.

Reactions
- Cys-Gly => Glycine + L-Cysteine. Cys-Gly + H2O <=> L-Cysteine + Glycine (R00899, EC 3.4.13.-). Catalysed by dipeptidase D: pepD-1 (PGTDC60_0414), pepD-2 (PGTDC60_1655).
- R-S-Cysteinylglycine => S-Substituted L-cysteine + Glycine. R-S-Cysteinylglycine + H2O <=> S-Substituted L-cysteine + Glycine (R04951, EC 3.4.13.-). Catalysed by dipeptidase D: pepD-1, pepD-2.

Name of this pathway: Glutathione metabolism - Porphyromonas gingivalis TDC60
KEGG pathway pgt00480
Class: Metabolism > Metabolism of other amino acids
